IMP biosynthesis via de novo pathway in Phycicoccus duodecadis

Class: Purine metabolism. Proteins placed by automatic annotation (unreviewed entries).

Sub-pathway: IMP from 5-formamido-1-(5-phospho-D-ribosyl)imidazole-4-carboxamide
Step 1 of 1: IMP cyclohydrolase (EC 3.5.4.10); phosphoribosylaminoimidazolecarboxamide formyltransferase (EC 2.1.2.3). Genes: purH (ATL31_2190, A0A2N3YKG6)
  IMP + H2O = 5-formamido-1-(5-phospho-D-ribosyl)imidazole-4-carboxamide [RHEA:18445]
  (6R)-10-formyltetrahydrofolate + 5-amino-1-(5-phospho-beta-D-ribosyl)imidazole-4-carboxamide = 5-formamido-1-(5-phospho-D-ribosyl)imidazole-4-carboxamide + (6S)-5,6,7,8-tetrahydrofolate [RHEA:22192]

Sub-pathway: N(1)-(5-phospho-D-ribosyl)glycinamide from 5-phospho-alpha-D-ribose 1-diphosphate
Step 1 of 2: amidophosphoribosyltransferase (EC 2.4.2.14). Genes: purF (ATL31_2492, A0A2N3YL98)
  5-phospho-beta-D-ribosylamine + L-glutamate + diphosphate = 5-phospho-alpha-D-ribose 1-diphosphate + L-glutamine + H2O [RHEA:14905]
Step 2 of 2: phosphoribosylamine--glycine ligase (EC 6.3.4.13). Genes: purD (ATL31_2511, A0A2N3YLC3)
  5-phospho-beta-D-ribosylamine + glycine + ATP = N(1)-(5-phospho-beta-D-ribosyl)glycinamide + ADP + phosphate + H(+) [RHEA:17453]

Sub-pathway: N(2)-formyl-N(1)-(5-phospho-D-ribosyl)glycinamide from N(1)-(5-phospho-D-ribosyl)glycinamide (10-formyl THF route)
Step 1 of 1: phosphoribosylglycinamide formyltransferase 1 (EC 2.1.2.2). Genes: purN (ATL31_2193, A0A2N3YKI2)
  N(1)-(5-phospho-beta-D-ribosyl)glycinamide + (6R)-10-formyltetrahydrofolate = N(2)-formyl-N(1)-(5-phospho-beta-D-ribosyl)glycinamide + (6S)-5,6,7,8-tetrahydrofolate + H(+) [RHEA:15053]

Sub-pathway: 5-amino-1-(5-phospho-D-ribosyl)imidazole from N(2)-formyl-N(1)-(5-phospho-D-ribosyl)glycinamide
Step 1 of 2: phosphoribosylformylglycinamidine synthase (EC 6.3.5.3). Genes: purL (ATL31_2503, A0A2N3YLE7)
  N(2)-formyl-N(1)-(5-phospho-beta-D-ribosyl)glycinamide + L-glutamine + ATP + H2O = 2-formamido-N(1)-(5-O-phospho-beta-D-ribosyl)acetamidine + L-glutamate + ADP + phosphate + H(+) [RHEA:17129]
Step 2 of 2: phosphoribosylformylglycinamidine cyclo-ligase (EC 6.3.3.1). Genes: purM (ATL31_1588, A0A2N3YIS8)
  2-formamido-N(1)-(5-O-phospho-beta-D-ribosyl)acetamidine + ATP = 5-amino-1-(5-phospho-beta-D-ribosyl)imidazole + ADP + phosphate + H(+) [RHEA:23032]

Sub-pathway: 5-amino-1-(5-phospho-D-ribosyl)imidazole-4-carboxylate from 5-amino-1-(5-phospho-D-ribosyl)imidazole (N5-CAIR route)
Step 1 of 2: 5-(carboxyamino)imidazole ribonucleotide synthase (EC 6.3.4.18). Genes: purK (ATL31_2080, A0A2N3YK62)
  5-amino-1-(5-phospho-beta-D-ribosyl)imidazole + hydrogencarbonate + ATP = 5-carboxyamino-1-(5-phospho-D-ribosyl)imidazole + ADP + phosphate + 2 H(+) [RHEA:19317]
Step 2 of 2: 5-(carboxyamino)imidazole ribonucleotide mutase (EC 5.4.99.18). Genes: purE (ATL31_2079, A0A2N3YK58)
  5-carboxyamino-1-(5-phospho-D-ribosyl)imidazole + H(+) = 5-amino-1-(5-phospho-D-ribosyl)imidazole-4-carboxylate [RHEA:13193]

Sub-pathway: 5-amino-1-(5-phospho-D-ribosyl)imidazole-4-carboxamide from 5-amino-1-(5-phospho-D-ribosyl)imidazole-4-carboxylate
Step 1 of 2: phosphoribosylaminoimidazolesuccinocarboxamide synthase (EC 6.3.2.6). Genes: purC (ATL31_2504, A0A2N3YLC6)
  5-amino-1-(5-phospho-D-ribosyl)imidazole-4-carboxylate + L-aspartate + ATP = (2S)-2-[5-amino-1-(5-phospho-beta-D-ribosyl)imidazole-4-carboxamido]succinate + ADP + phosphate + 2 H(+) [RHEA:22628]

Sub-pathway: formate from 10-formyl-5,6,7,8-tetrahydrofolate
Step 1 of 1: formyltetrahydrofolate deformylase (EC 3.5.1.10). Genes: purU (ATL31_0950, A0A2N3YH29)
  (6R)-10-formyltetrahydrofolate + H2O = (6S)-5,6,7,8-tetrahydrofolate + formate + H(+) [RHEA:19833]
